GDP-sugars biosynthesis and interconversions in Populus trichocarpa

Organism: Populus trichocarpa. PlantSEED functional roles with their genes and reactions; genes were assigned by protein similarity to curated Arabidopsis enzymes.

Hexokinase (EC 2.7.1.1)
  genes: Potri.001G254800, Potri.009G050000, Potri.018G088300
  ATP + beta-D-Glucose <=> ADP + H+ + beta-D-Glucose 6-phosphate
  ATP + MANNOSE <=> ADP + H+ + D-mannose-6-phosphate
  ATP + alpha-D-Galactose <=> ADP + H+ + D-Galactose 1-phosphate
  ATP + alpha-D-Glucose <=> ADP + H+ + alpha-D-Glucose 6-phosphate
  ATP + beta-D-Fructose <=> ADP + H+ + beta-D-Fructose 6-phosphate
Glucose-6-phosphate isomerase (EC 5.3.1.9)
  genes: Potri.002G104000, Potri.008G118900
  beta-D-Glucose 6-phosphate <=> D-fructose-6-phosphate
  alpha-D-Glucose 6-phosphate <=> beta-D-Fructose 6-phosphate
L-fucose kinase (EC 2.7.1.52)
  genes: Potri.014G101400
  ATP + L-Fucose <=> ADP + H+ + L-Fucose 1-phosphate
Fucose-1-phosphate guanylyltransferase (EC 2.7.7.30)
  genes: Potri.014G101400
  GTP + H+ + L-Fucose 1-phosphate <=> PPi + GUANOSINE_DIPHOSPHATE_FUCOSE
GDP-L-fucose synthetase (EC 1.1.1.271)
  genes: Potri.006G179100, Potri.018G101700
  NADP + GUANOSINE_DIPHOSPHATE_FUCOSE <=> NADPH + H+ + GDP-4-dehydro-D-rhamnose
Mannose-6-phosphate isomerase (EC 5.3.1.8)
  genes: Potri.004G099100, Potri.017G115500
  D-mannose-6-phosphate <=> beta-D-Fructose 6-phosphate
Phosphomannomutase (EC 5.4.2.8)
  genes: Potri.014G080300, Potri.014G080500
  D-mannose-6-phosphate <=> D-Mannose1-phosphate
Mannose-1-phosphate guanylyltransferase (EC 2.7.7.13 )
  genes: Potri.006G090300, Potri.008G060100, Potri.010G198800
  GTP + H+ + D-Mannose1-phosphate <=> PPi + GDP-mannose
GDP-mannose 4,6-dehydratase (EC 4.2.1.47)
  genes: Potri.005G116200, Potri.007G013900
  GDP-mannose => H2O + GDP-4-dehydro-D-rhamnose
Phosphoglucomutase (EC 5.4.2.2)
  genes: Potri.008G132500, Potri.010G109500, Potri.012G132500, Potri.015G134700
  Glucose-1-phosphate <=> alpha-D-Glucose 6-phosphate
GDP-mannose 3,5-epimerase (EC 5.1.3.18)
  genes: Potri.005G053000, Potri.013G040600
  GDP-mannose <=> GDP-L-galactose
  GDP-mannose <=> GDP-L-gulose

Class: Carbohydrates

MetaCyc pathways covered: GDP-L-galactose biosynthesis; GDP-mannose biosynthesis; GDP-glucose biosynthesis; GDP-L-fucose biosynthesis II (from L-fucose); GDP-L-fucose biosynthesis I (from GDP-D-mannose)